MapMan bin: Protein homeostasis > proteolysis > aspartic-type peptidase activities
Species: Tripterygium wilfordii
Database: MapMan bin assignment (PLAZA 5.0)
Identifier: 19.4.3
Parent bin: Protein homeostasis > proteolysis
Child terms with annotated genes: Protein homeostasis > proteolysis > aspartic-type peptidase activities > A1-class protease (Pepsin) (160)

Protein homeostasis > proteolysis > aspartic-type peptidase activities > A1-class protease (Pepsin) (160):
TWI77G0880, TWI77G0672, TWI79G0202, TWI63G1754, TWI15G0299, TWI60G0200, TWI34G1805, TWI38G0933, TWI32G1092, TWI73G0400, TWI77G0129, TWI31G0532, TWI38G1351, TWI14G0655, TWI39G1052, TWI15G0092, TWI18G0908, TWI38G1847, TWI79G0345, TWI12G0734, TWI34G1643, TWI31G0581, TWI81G0952, TWI73G1054, TWI09G0194,
TWI15G1009, TWI56G0360, TWI73G0610, TWI15G0902, TWI36G0463, TWI38G1820, TWI39G0595, TWI75G1688, TWI15G0623, TWI60G0424, TWI60G1008, TWI75G1458, TWI15G0171, TWI39G1266, TWI77G0474, TWI79G0780, TWI73G1193, TWI36G0202, TWI12G1058, TWI32G0984, TWI56G0798, TWI81G0311, TWI75G0268, TWI60G1079, TWI39G0713,
TWI32G0879, TWI73G0737, TWI79G1719, TWI53G1122, TWI79G1776, TWI53G1496, TWI60G0430, TWI15G0243, TWI39G0996, TWI79G1753, TWI60G0177, TWI60G0330, TWI39G1166, TWI15G0062, TWI38G0488, TWI15G0292, TWI15G0250, TWI53G0464, TWI38G2386, TWI34G0337, TWI60G0472, TWI39G0246, TWI15G1194, TWI60G1618, TWI79G0657,
TWI09G0104, TWI60G1647, TWI81G0485, TWI63G0926, TWI34G1298, TWI60G1565, TWI38G1156, TWI56G0957, TWI79G0433, TWI32G0081, TWI39G0882, TWI38G0430, TWI34G0803, TWI63G1832, TWI75G0767, TWI74G0114, TWI15G1161, TWI38G1466, TWI34G1678, TWI32G0816, TWI53G0665, TWI79G0797, TWI60G0119, TWI38G2337, TWI79G1679,
TWI15G1117, TWI15G1047, TWI77G0490, TWI79G1338, TWI31G0921, TWI81G0206, TWI32G0200, TWI32G0043, TWI63G0446, TWI15G0434, TWI79G0552, TWI74G0713, TWI38G1459, TWI38G1106, TWI38G0986, TWI79G1215, TWI34G0042, TWI79G0398, TWI15G0936, TWI79G1199, TWI75G0065, TWI09G1403, TWI34G0411, TWI53G0009, TWI38G2128,
TWI14G0691, TWI79G0600, TWI60G0443, TWI75G0362, TWI79G1070, TWI15G0795, TWI32G1186, TWI59G0425, TWI74G1181, TWI79G0351, TWI32G0861, TWI73G0264, TWI38G1295, TWI15G1049, TWI59G1215, TWI34G1155, TWI79G0813, TWI74G0045, TWI38G1328, TWI38G0310, TWI74G1280, TWI12G0157, TWI79G1497, TWI59G1366, TWI56G0077,
TWI34G0115, TWI74G1232, TWI79G0613, TWI79G0249, TWI38G2311, TWI38G0709, TWI15G0567, TWI32G0630, TWI77G1025, TWI14G0120
